Organism: Plenodomus tracheiphilus IPT5. Proteins placed by automatic annotation (unreviewed entries).

Other members. Genes: T440DRAFT_459633 (A0A6A7AR05), T440DRAFT_460171 (A0A6A7AT47), T440DRAFT_469117 (A0A6A7B2G2), T440DRAFT_533316 (A0A6A7B3A8), T440DRAFT_421667 (A0A6A7BCS9)

Pathway: L-arabinan degradation (glycan metabolism) in Plenodomus tracheiphilus IPT5.
